7,8-dihydroneopterin triphosphate biosynthesis in Enterovirga aerilata

Class: Cofactor biosynthesis. Proteins placed by automatic annotation (unreviewed entries).

Sub-pathway: 7,8-dihydroneopterin triphosphate from GTP
Step 1 of 1: GTP cyclohydrolase I (EC 3.5.4.16). Genes: folE (HJG44_22905, A0A849IG80)
  GTP + H2O = 7,8-dihydroneopterin 3'-triphosphate + formate + H(+) [RHEA:17473]
